Glycerolipid metabolism - Pontibacillus sp. HMF3514
KEGG pathway pof00561
Organism: Pontibacillus sp. HMF3514 (Prokaryotes > Bacteria > Bacilli > Pontibacillus)
Derived from the reference map by orthology, which does not show that the pathway is active here.
Class: Metabolism > Lipid metabolism

[Acylglycerol degradation (module M00098, partly present)]
1. Triacylglycerol => 1,2-Diacyl-sn-glycerol. Triacylglycerol + H2O <=> 1,2-Diacyl-sn-glycerol + Fatty acid (R02250, EC 3.1.1.3). Catalysed by triacylglycerol lipase: GS400_19315.
2. 1,2-Diacyl-sn-glycerol => 1-Acylglycerol. 1,2-Diacyl-sn-glycerol + H2O <=> 1-Acylglycerol + Fatty acid (R02687, EC 3.1.1.3). Catalysed by triacylglycerol lipase: GS400_19315.
3. 1-Acylglycerol => Glycerol. Reaction R01351. No gene is listed for this step.

[Further reactions]
1-Acyl-sn-glycerol 3-phosphate => Phosphatidate. Phosphatidate + CoA <=> 1-Acyl-sn-glycerol 3-phosphate + Acyl-CoA (R02241, EC 2.3.1.51). Catalysed by 1-acyl-sn-glycerol-3-phosphate acyltransferase: GS400_02835, GS400_11045.
UDP-glucose => UDP-6-sulfoquinovose. UDP-glucose + Sulfite <=> UDP-6-sulfoquinovose + H2O (R05775, EC 3.13.1.1). Catalysed by UDP-sulfoquinovose synthase: GS400_10000.
Glycerol => sn-Glycerol 3-phosphate. ATP + Glycerol <=> ADP + sn-Glycerol 3-phosphate (R00847, EC 2.7.1.30). Catalysed by glycerol kinase: glpK (GS400_16690).
Acyl phosphate + sn-Glycerol 3-phosphate => 1-Acyl-sn-glycerol 3-phosphate. Acyl phosphate + sn-Glycerol 3-phosphate <=> 1-Acyl-sn-glycerol 3-phosphate + Orthophosphate (R12241, EC 2.3.1.275). Catalysed by acyl phosphate:glycerol-3-phosphate acyltransferase: plsY (GS400_09865).
1,2-Diacyl-sn-glycerol => Phosphatidate. ATP + 1,2-Diacyl-sn-glycerol <=> ADP + Phosphatidate (R02240, EC 2.7.1.107). Catalysed by diacylglycerol kinase (ATP): GS400_02600.
Diglucosyldiacylglycerol => Glycerophosphoglycoglycerolipid. Phosphatidylglycerol + Diglucosyldiacylglycerol <=> 1,2-Diacyl-sn-glycerol + Glycerophosphoglycoglycerolipid (R05081, EC 2.7.8.20). Catalysed by lipoteichoic acid synthase: GS400_13405.
alpha-Kojibiosyldiacylglycerol => Glycerophosphoglycoglycerolipid. Phosphatidylglycerol + alpha-Kojibiosyldiacylglycerol <=> 1,2-Diacyl-sn-glycerol + Glycerophosphoglycoglycerolipid (R10849, EC 2.7.8.20). Catalysed by lipoteichoic acid synthase: GS400_13405.
D-Glyceraldehyde <=> D-Glycerate. D-Glyceraldehyde + NAD+ + H2O <=> D-Glycerate + NADH + H+ (R01752, EC 1.2.1.3). Catalysed by aldehyde dehydrogenase (NAD+): GS400_07430, GS400_11555.
D-Glycerate => 2-Phospho-D-glycerate. D-Glycerate + ATP <=> 2-Phospho-D-glycerate + ADP (R08572, EC 2.7.1.165). Catalysed by glycerate 2-kinase: GS400_06125.
Acyl-[acyl-carrier protein] => Acyl phosphate. Acyl-[acyl-carrier protein] + Orthophosphate <=> Acyl phosphate + Acyl-carrier protein (R12240, EC 2.3.1.274). Catalysed by phosphate acyltransferase: plsX (GS400_08995).
